Methylglyoxal degradation in Xanthomonas populi

Class: Secondary metabolite metabolism. Proteins placed by automatic annotation (unreviewed entries).

Sub-pathway: (R)-lactate from methylglyoxal
Step 1 of 2: lactoylglutathione lyase (EC 4.4.1.5). Genes: gloA (XpopCFBP1817_13605, A0A2S7EME1)
  (R)-S-lactoylglutathione = methylglyoxal + glutathione [RHEA:19069]
Step 2 of 2: hydroxyacylglutathione hydrolase (EC 3.1.2.6). Genes: gloB (XpopCFBP1817_11760, A0A2S7EN90)
  an S-(2-hydroxyacyl)glutathione + H2O = a 2-hydroxy carboxylate + glutathione + H(+) [RHEA:21864]
